Organism: Chenopodium quinoa
Source: MapMan bin assignment (MapMan store resource 546)

Genes assigned to this bin (2):
- aur62018853-ra
- aur62007158-ra

MapMan bin: RNA biosynthesis > transcriptional regulation > C2C2 transcription factor superfamily > GATA trancription factor families > transcription factor (D-GATA)
Identifier: 15.5.1.3.3
Parent bin: RNA biosynthesis > transcriptional regulation > C2C2 transcription factor superfamily > GATA trancription factor families
